MapMan bin: Cellular respiration > tricarboxylic acid cycle > succinate dehydrogenase complex > components > membrane-anchor component SDH3
Species: Manihot esculenta
Database: MapMan bin assignment (MapMan store resource 540)
Identifier: 2.3.6.1.3
Parent bin: Cellular respiration > tricarboxylic acid cycle > succinate dehydrogenase complex > components

Genes assigned to this bin (1):
- yp_009709920.1
